A KEGG organism pathway
Organism: Carnobacterium inhibens (Prokaryotes > Bacteria > Bacilli > Carnobacterium)
Projected from a reference pathway through KEGG orthologs, so not all of it need apply to this organism.

[Reactions]
L-Glutamyl-tRNA(Glu) => (S)-4-Amino-5-oxopentanoate. L-Glutamyl-tRNA(Glu) + NADPH + H+ <=> (S)-4-Amino-5-oxopentanoate + tRNA(Glu) + NADP+ (R04109, EC 1.2.1.70). Catalysed by glutamyl-tRNA reductase: Q783_05780.
(S)-4-Amino-5-oxopentanoate => 5-Aminolevulinate. 5-Aminolevulinate <=> (S)-4-Amino-5-oxopentanoate (R02272, EC 5.4.3.8). Catalysed by glutamate-1-semialdehyde 2,1-aminomutase: Q783_06510, Q783_05775.
Protoporphyrinogen IX => Protoporphyrin. Protoporphyrinogen IX + 3 Oxygen <=> Protoporphyrin + 3 Hydrogen peroxide (R03222, EC 1.3.3.4). Catalysed by protoporphyrinogen/coproporphyrinogen III oxidase: Q783_03300.
Coproporphyrinogen III => Coproporphyrin III. Coproporphyrinogen III + 3 Oxygen <=> Coproporphyrin III + 3 Hydrogen peroxide (R04178, EC 1.3.3.15). Catalysed by protoporphyrinogen/coproporphyrinogen III oxidase: Q783_03300.

The pathway described above: Porphyrin metabolism - Carnobacterium inhibens
KEGG pathway caw00860
Class: Metabolism > Metabolism of cofactors and vitamins
